# Vesicle trafficking > post-Golgi trafficking > clathrin coated vesicle (CCV) machinery > CCV accessory factor activities > clathrin assembly protein (PICALM9)

Organism: Setaria italica
Source: MapMan bin assignment (PLAZA 5.0)

Genes assigned to this bin (2):
- Seita.2G224900
- Seita.6G177900

Identifier: 22.3.1.8.5
Parent bin: Vesicle trafficking > post-Golgi trafficking > clathrin coated vesicle (CCV) machinery > CCV accessory factor activities
